EMBL GEMs Lactobacillus paucivorans DSM 22467: Glycine and Serine Metabolism
Organism: Lactobacillus paucivorans DSM 22467
5 reactions and 5 genes.
The model file names no subsystems; reactions are grouped by the subsystem or pathway that their identifiers have in BiGG, VMH, KEGG or MetaCyc, so a group may be only a fragment of its pathway.

1. D-serine dehydrogenase (DSERDHr)
   Nicotinamide adenine dinucleotide phosphate + D-Serine <-> 2-Aminomalonate semialdehyde + H+ + Nicotinamide adenine dinucleotide phosphate - reduced  (cytosol)
   Genes: WP_057878165.1 or WP_057878307.1

2. L-serine dehydrogenase (LSERDHr), EC 1.1.1.276
   Nicotinamide adenine dinucleotide phosphate + L-Serine <-> 2-Aminomalonate semialdehyde + H+ + Nicotinamide adenine dinucleotide phosphate - reduced  (cytosol)
   Genes: WP_057877996.1 or WP_057878165.1 or WP_057878307.1

3. Glycine hydroxymethyltransferase, reversible (GHMT2r), EC 2.1.2.1
   L-Serine + 5,6,7,8-Tetrahydrofolate <-> Glycine + H2O + 5,10-Methylenetetrahydrofolate  (cytosol)
   Genes: WP_057878638.1

4. Glycine C-acetyltransferase (GLYAT), EC 2.3.1.37
   Acetyl-CoA + Glycine <-> L-2-Amino-3-oxobutanoate + Coenzyme A  (cytosol)

5. Glycerate kinase (GLYCK2), EC 2.7.1.31
   ATP + (R)-Glycerate -> D-Glycerate 2-phosphate + ADP + H+  (cytosol)
   Genes: WP_057877381.1

Genes: WP_057878165.1, WP_057878307.1, WP_057878638.1, WP_057877381.1, WP_057877996.1